Organism: Trabulsiella odontotermitis. Proteins placed by automatic annotation (unreviewed entries).

Sub-pathway: isopentenyl diphosphate from 1-deoxy-D-xylulose 5-phosphate
Step 1 of 6: 1-deoxy-D-xylulose-5-phosphate reductoisomerase (EC 1.1.1.267). Genes: dxr (GM31_20355, A0A0L0GWX6)
  2-C-methyl-D-erythritol 4-phosphate + NADP(+) = 1-deoxy-D-xylulose 5-phosphate + NADPH + H(+) [RHEA:13717]
Step 2 of 6: 2-C-methyl-D-erythritol 4-phosphate cytidylyltransferase (EC 2.7.7.60). Genes: ispD (GM31_14570, A0A0L0GZL2)
  2-C-methyl-D-erythritol 4-phosphate + CTP + H(+) = 4-CDP-2-C-methyl-D-erythritol + diphosphate [RHEA:13429]
Step 3 of 6: 4-(cytidine 5'-diphospho)-2-C-methyl-D-erythritol kinase (EC 2.7.1.148). Genes: ispE (GM31_03135, A0A0L0GQJ6)
  4-CDP-2-C-methyl-D-erythritol + ATP = 4-CDP-2-C-methyl-D-erythritol 2-phosphate + ADP + H(+) [RHEA:18437]
Step 4 of 6: 2-C-methyl-D-erythritol 2,4-cyclodiphosphate synthase (EC 4.6.1.12). Genes: ispF (GM31_14565, A0A0L0GGL3)
  4-CDP-2-C-methyl-D-erythritol 2-phosphate = 2-C-methyl-D-erythritol 2,4-cyclic diphosphate + CMP [RHEA:23864]
Step 5 of 6: (E)-4-hydroxy-3-methylbut-2-enyl-diphosphate synthase (flavodoxin) (EC 1.17.7.3). Genes: ispG (GM31_08880, A0A0L0GTZ5)
  (2E)-4-hydroxy-3-methylbut-2-enyl diphosphate + oxidized [flavodoxin] + H2O + 2 H(+) = 2-C-methyl-D-erythritol 2,4-cyclic diphosphate + reduced [flavodoxin] [RHEA:43604]
Step 6 of 6: 4-hydroxy-3-methylbut-2-enyl diphosphate reductase (EC 1.17.7.4). Genes: ispH (GM31_11595, A0A0L0GLQ1)
  dimethylallyl diphosphate + 2 oxidized [2Fe-2S]-[ferredoxin] + H2O = (2E)-4-hydroxy-3-methylbut-2-enyl diphosphate + 2 reduced [2Fe-2S]-[ferredoxin] + 2 H(+) [RHEA:24825]
  isopentenyl diphosphate + 2 oxidized [2Fe-2S]-[ferredoxin] + H2O = (2E)-4-hydroxy-3-methylbut-2-enyl diphosphate + 2 reduced [2Fe-2S]-[ferredoxin] + 2 H(+) [RHEA:24488]

Pathway: isopentenyl diphosphate biosynthesis via DXP pathway (isoprenoid biosynthesis) in Trabulsiella odontotermitis.
